Pathway: Teichoic acid biosynthesis - Coriobacterium glomerans
KEGG pathway cgo00552
Organism: Coriobacterium glomerans (Prokaryotes > Bacteria > Actinomycetota > Coriobacterium)
Projected from a reference pathway through KEGG orthologs, so not all of it need apply to this organism.
Only part of this genome's gene assignments is listed here.
Class: Metabolism > Glycan biosynthesis and metabolism

Reactions
* di-trans,poly-cis-Undecaprenyl diphosphate => di-trans,poly-cis-Undecaprenyl phosphate. di-trans,poly-cis-Undecaprenyl diphosphate + H2O <=> di-trans,poly-cis-Undecaprenyl phosphate + Orthophosphate (R05627, EC 3.6.1.27). Catalysed by undecaprenyl-diphosphatase: Corgl_0512.
* UDP-N-acetyl-D-glucosamine + di-trans,poly-cis-Undecaprenyl phosphate => N-Acetyl-alpha-D-glucosaminyl-diphospho-ditrans,octacis-undecaprenol. UDP-N-acetyl-D-glucosamine + di-trans,poly-cis-Undecaprenyl phosphate <=> N-Acetyl-alpha-D-glucosaminyl-diphospho-ditrans,octacis-undecaprenol + UMP (R12859, EC 2.7.8.33). Catalysed by UDP-GlcNAc:undecaprenyl-phosphate/decaprenyl-phosphate GlcNAc-1-phosphate transferase: Corgl_0663.
* UDP-D-glucose + 1,2-Diacyl-sn-glycerol => beta-Glc-DAG. UDP-D-glucose + 1,2-Diacyl-sn-glycerol <=> UDP + beta-Glc-DAG (R12898, EC 2.4.1.315). Catalysed by processive 1,2-diacylglycerol beta-glucosyltransferase: Corgl_0967.
* UDP-D-glucose + beta-Glc-DAG => Glc2-DAG. UDP-D-glucose + beta-Glc-DAG <=> UDP + Glc2-DAG (R12899, EC 2.4.1.315). Catalysed by processive 1,2-diacylglycerol beta-glucosyltransferase: Corgl_0967.
